Staphylococcus agnetis IVB6187

Carbohydrate-active enzymes of this genome, by CAZy family (locus or protein name [GenBank protein]).
Taxonomy ID: 985762
Lineage: cellular organisms; Bacteria; Bacillati; Bacillota; Bacilli; Caryophanales; Staphylococcaceae; Staphylococcus
Glycoside Hydrolases (GH) in 16 proteins; GlycosylTransferases (GT) in 22 proteins; Polysaccharide Lyases (PL) in 1 proteins; Carbohydrate Esterases (CE) in 1 proteins; Carbohydrate-Binding Modules (CBM) in 4 proteins

GH1 (2): MUA97_00595 [UXU59685.1]; MUA97_03340 (LacG) [UXU60202.1]
GH3 (1): MUA97_00910 (fragment) [UXU59741.1]
GH13 (1): MUA97_11360 (TreC) [UXU59436.1]
GH32 (1): MUA97_04120 [UXU60335.1]
GH73 (6): MUA97_01715 [UXU59892.1]; MUA97_02815 [UXU60099.1]; MUA97_00510 [UXU59669.1]; MUA97_05120 [UXU60486.1]; MUA97_03565 [UXU60234.1]; MUA97_08755 [UXU58970.1]
GH170 (1): MUA97_02770 [UXU60090.1]
GHnc (4): MUA97_01390 [UXU59831.1]; MUA97_01940 [UXU59934.1]; MUA97_04290 [UXU60363.1]; MUA97_00375 [UXU59646.1]
GT2 (4): MUA97_08710 [UXU58962.1]; MUA97_10175 [UXU59234.1]; MUA97_01765 [UXU59902.1]; MUA97_01760 [UXU59901.1]
GT4 (8): MUA97_08720 [UXU58964.1]; MUA97_02065 [UXU59957.1]; MUA97_00995 (GtfA) [UXU59757.1]; MUA97_06585 (BshA) [UXU58552.1]; MUA97_08680 [UXU58956.1]; MUA97_02510 [UXU60039.1]; MUA97_02055 [UXU59955.1]; MUA97_08705 [UXU58961.1]
GT8 (1): MUA97_01000 (GtfB) [UXU59758.1]
GT26 (1): MUA97_10480 [UXU59291.1]
GT28 (2): MUA97_06745 [UXU58583.1]; MUA97_09210 [UXU59054.1]
GT51 (3): MUA97_06625 [UXU58560.1]; MUA97_05325 [UXU60527.1]; MUA97_04510 (SgtB) [UXU60404.1]
GT119 (2): MUA97_03920 [UXU60301.1]; MUA97_08390 [UXU58900.1]
GTnc (1): MUA97_10205 [UXU59239.1]
PL8 (1): MUA97_11695 [UXU59499.1]
CE9 (1): MUA97_04760 (NagA) [UXU60424.1]
CBM50 (2): MUA97_03855 [UXU60290.1]; MUA97_06485 [UXU58533.1]
CBM50+CBM50 (1): MUA97_10370 [UXU59269.1]
CBM50+CBM50+CBM50 (1): MUA97_11415 [UXU59446.1]